Carbohydrate metabolism > nucleotide sugar biosynthesis > UDP-D-galacturonic acid biosynthesis
Amborella trichopoda, MapMan bin assignment (PLAZA 5.0)

Identifier: 3.13.4
Parent bin: Carbohydrate metabolism > nucleotide sugar biosynthesis
Child terms with annotated genes: Carbohydrate metabolism > nucleotide sugar biosynthesis > UDP-D-galacturonic acid biosynthesis > UDP-D-glucuronic acid 4-epimerase (4); Carbohydrate metabolism > nucleotide sugar biosynthesis > UDP-D-galacturonic acid biosynthesis > salvage biosynthesis (1)

Carbohydrate metabolism > nucleotide sugar biosynthesis > UDP-D-galacturonic acid biosynthesis > UDP-D-glucuronic acid 4-epimerase (4):
ATR0064G107 ATR0561G031 ATR0580G053 ATR0782G226

Carbohydrate metabolism > nucleotide sugar biosynthesis > UDP-D-galacturonic acid biosynthesis > salvage biosynthesis (1):
ATR0626G140
